Aromatic amino acid biosynthesis in Streptococcus thermophilus JIM 8232

Genome GCF_000253395.1 (Bacilli); 17 of 23 orthologous groups present.

- AroG1, 3-deoxy-D-arabino-heptulosonate 7-phosphate (DAHP) synthase (COG0722; EC 2.5.1.54): STH8232_RS08550 (WP_002951880.1, 343 aa), STH8232_RS08555 (WP_011681613.1, 343 aa)
- AroB, 3-dehydroquinate synthetase (COG0337; EC 4.2.3.4): STH8232_RS03660 (WP_014621367.1, 355 aa)
- AroD, 3-dehydroquinate dehydratase (COG0710; EC 4.2.1.10): STH8232_RS03650 (WP_002947238.1, 225 aa)
- AroE, Shikimate 5-dehydrogenase (COG0169; EC 1.1.1.25): STH8232_RS03655 (WP_014621366.1, 285 aa)
- AroK, Shikimate kinase (COG0703; EC 2.7.1.71): STH8232_RS03690 (WP_014621371.1, 163 aa)
- AroA, 5-enolpyruvylshikimate-3-phosphate synthase (COG0128; EC 2.5.1.19): STH8232_RS03685 (WP_014621370.1, 427 aa)
- AroC, Chorismate synthase (COG0082; EC 4.2.3.5): STH8232_RS03665 (WP_011225712.1, 388 aa)
- PheA, Chorismate mutase (COG1605; EC 5.4.99.5): STH8232_RS05965 (WP_011226101.1, 90 aa), STH8232_RS07915 (WP_014621888.1, 93 aa)
- PheA2, Prephenate dehydratase (COG0077; EC 4.2.1.51): STH8232_RS03695 (WP_014621372.1, 274 aa)
- TyrA, Prephenate dehydrogenase (COG0287; EC 1.3.1.12): STH8232_RS03670 (WP_014621368.1, 368 aa)
- TrpE, Anthranilate/para-aminobenzoate synthases component I (COG0147): STH8232_RS04265 (WP_014608193.1, 572 aa), STH8232_RS07910 (WP_014621887.1, 451 aa)
- PabA, Anthranilate/para-aminobenzoate synthase component II (glutamine amidotransferase) (COG0512): STH8232_RS07905 (WP_014621886.1, 188 aa)
- TrpD, Anthranilate phosphoribosyltransferase glycosyltransferase domain (COG0547; EC 2.4.2.18): STH8232_RS07900 (WP_014621885.1, 334 aa)
- TrpF, Phosphoribosylanthranilate isomerase (COG0135; EC 5.3.1.24): STH8232_RS07890 (WP_014608625.1, 193 aa)
- TrpC, Indole-3-glycerol phosphate synthase (COG0134; EC 4.1.1.48): STH8232_RS07895 (WP_011681518.1, 255 aa)
- TrpA, Tryptophan synthase alpha chain (COG0159; EC 4.2.1.20): STH8232_RS07880 (WP_014608623.1, 260 aa)
- TrpB, Tryptophan synthase beta chain (COG0133; EC 4.2.1.20): STH8232_RS07885 (WP_014608624.1, 402 aa)
Not found in this genome: AroGA (COG2876), AroG2 (COG3200), AroQ (COG0757), AroK2 (COG1685), AroH (COG4401), TrpB2 (COG1350)
